# Fructose and mannose metabolism - Thalassovita gelatinovora
KEGG pathway tgl00051
Organism: Thalassovita gelatinovora (Prokaryotes > Bacteria > Alphaproteobacteria > Thalassovita)
Genes are placed on KEGG's reference pathway by orthology. The organism may not use every step.
Class: Metabolism > Carbohydrate metabolism

GDP-Man biosynthesis, Fru-6P => GDP-Man (module M01000, complete in this genome)
Step 1: D-Fructose 6-phosphate <=> D-Mannose 6-phosphate. D-Mannose 6-phosphate <=> D-Fructose 6-phosphate (R00772, EC 5.3.1.8). Catalysed by mannose-1-phosphate guanylyltransferase / mannose-6-phosphate isomerase: HFZ77_18990.
Step 2: D-Mannose 6-phosphate <=> D-Mannose 1-phosphate (R01818, EC 5.4.2.8). Catalysed by phosphomannomutase / phosphoglucomutase: HFZ77_08570.
Step 3: D-Mannose 1-phosphate => GDP-mannose. GTP + D-Mannose 1-phosphate <=> Diphosphate + GDP-mannose (R00885, EC 2.7.7.13). Catalysed by mannose-1-phosphate guanylyltransferase / mannose-6-phosphate isomerase: HFZ77_18990.

GDP-L-Fuc biosynthesis, GDP-Man => GDP-L-Fuc (module M01016, complete in this genome)
Step 1: GDP-mannose => GDP-4-dehydro-6-deoxy-D-mannose. GDP-mannose <=> GDP-4-dehydro-6-deoxy-D-mannose + H2O (R00888, EC 4.2.1.47). Catalysed by GDPmannose 4,6-dehydratase: gmd (HFZ77_19010).
Step 2: GDP-4-dehydro-6-deoxy-D-mannose => GDP-L-fucose. GDP-L-fucose + NADP+ <=> GDP-4-dehydro-6-deoxy-D-mannose + NADPH + H+ (R05692, EC 1.1.1.271). Catalysed by GDP-L-fucose synthase: HFZ77_18995.

Further reactions
- D-Fructose 6-phosphate => D-Fructose 1,6-bisphosphate. ATP + D-Fructose 6-phosphate <=> ADP + D-Fructose 1,6-bisphosphate (R00756, EC 2.7.1.11). Catalysed by 6-phosphofructokinase 2: HFZ77_07655.
- D-Fructose 1,6-bisphosphate => D-Fructose 6-phosphate. D-Fructose 1,6-bisphosphate + H2O <=> D-Fructose 6-phosphate + Orthophosphate (R00762, EC 3.1.3.11). Catalysed by fructose-1,6-bisphosphatase I: HFZ77_07840, HFZ77_09800.
- D-Fructose 1,6-bisphosphate <=> D-Glyceraldehyde 3-phosphate. D-Fructose 1,6-bisphosphate <=> Glycerone phosphate + D-Glyceraldehyde 3-phosphate (R01068, EC 4.1.2.13). Catalysed by fructose-bisphosphate aldolase, class I: HFZ77_03025; fructose-bisphosphate aldolase, class II: HFZ77_07860.
- D-Glyceraldehyde 3-phosphate <=> Glycerone phosphate (R01015, EC 5.3.1.1). Catalysed by triosephosphate isomerase (TIM): HFZ77_04105.
- D-Fructose 1-phosphate <=> Glycerone phosphate + D-Glyceraldehyde (R02568, EC 4.1.2.13). Catalysed by fructose-bisphosphate aldolase, class I: HFZ77_03025; fructose-bisphosphate aldolase, class II: HFZ77_07860.
- D-Mannose => D-Mannose 6-phosphate. Protein N(pi)-phospho-L-histidine + D-Mannose <=> Protein histidine + D-Mannose 6-phosphate (R02630, EC 2.7.1.191). Catalysed by mannose PTS system EIIA component: HFZ77_13990.
- 2-(alpha-D-Mannosyl)-3-phosphoglycerate => 2-O-(alpha-D-Mannosyl)-D-glycerate. 2-(alpha-D-Mannosyl)-3-phosphoglycerate + H2O <=> 2-O-(alpha-D-Mannosyl)-D-glycerate + Orthophosphate (R05790, EC 3.1.3.70). Catalysed by mannosyl-3-phosphoglycerate phosphatase: HFZ77_04010.
- 2,4-Diketo-3-deoxy-L-fuconate => (S)-Lactate. 2,4-Diketo-3-deoxy-L-fuconate + H2O <=> (S)-Lactate + Pyruvate (R10691, EC 3.7.1.26). Catalysed by 2,4-didehydro-3-deoxy-L-rhamnonate hydrolase: HFZ77_18080.
- D-Sorbitol <=> D-Fructose. D-Sorbitol + NAD+ <=> D-Fructose + NADH + H+ (R00875, EC 1.1.1.14). Catalysed by L-iditol 2-dehydrogenase: HFZ77_14625.

Modules complete in this genome
- GDP-L-Fuc biosynthesis, GDP-Man => GDP-L-Fuc (M01016)
- GDP-Man biosynthesis, Fru-6P => GDP-Man (M01000)
